# Cell wall organisation > hemicellulose > arabinogalactan > biosynthesis > beta-1,3-galactosyltransferase

Organism: Populus trichocarpa
Source: MapMan bin assignment (PLAZA 5.0)

Genes assigned to this bin (12):
LOC7455031 LOC7463186 LOC18095505 LOC7479048 LOC7458303 LOC7468503 LOC7462260 LOC7490710 LOC18108398 LOC7472355 LOC7460926 LOC18111240

Identifier: 21.2.5.1.1
Parent bin: Cell wall organisation > hemicellulose > arabinogalactan > biosynthesis
